Amino acids and related molecules in Microvirga guangxiensis CGMCC 1 7666
Subsystem of EMBL GEMs Microvirga guangxiensis CGMCC 1 7666, a genome-scale metabolic model of Microvirga guangxiensis CGMCC 1 7666. It holds 14 reactions and 9 genes.
The model file names no subsystems; reactions are grouped by the subsystem or pathway that their identifiers have in BiGG, VMH, KEGG or MetaCyc, so a group may be only a fragment of its pathway.

1. Tetrahydrodipicolinate acetyltransferase, EC 2.3.1.-, 2.3.1.89
   Acetyl-CoA + H2O + 2,3,4,5-Tetrahydrodipicolinate => Coenzyme A + N Acetyl L 2 amino 6 oxopimelate  (cytosol)
   Genes: WP_091139340.1

2. Acetyl L L diaminopimelate aminotransferase
   L-Glutamate + N Acetyl L 2 amino 6 oxopimelate => 2-Oxoglutarate + N6 Acetyl LL 2 6 diaminopimelate  (cytosol)
   Genes: WP_091137823.1

3. N6 acetyl LL 2 6 diaminoheptanedioate amidohydrolase
   H2O + N6 Acetyl LL 2 6 diaminopimelate <=> LL-2,6-Diaminoheptanedioate + Acetate  (cytosol)

4. Arginase, EC 3.5.3.1
   L-Arginine + H2O => Urea + L Ornithine  (cytosol)
   Genes: WP_091128601.1

5. Ornithine carbamoyltransferase, EC 2.1.3.3
   Carbamoyl phosphate + L Ornithine <=> L-Citrulline + H+ + Phosphate  (cytosol)
   Genes: WP_091139546.1

6. D alanyl aminopeptidase, EC 3.4.13.22
   D-Alanyl-D-alanine + H2O => 2 D-Alanine  (extracellular space)
   Genes: WP_091135420.1

7. Dihydroxy acid dehydratase  2 3 dihydroxy 3 methylpentanoate
   (R)-2,3-Dihydroxy-3-methylpentanoate => H2O + R 2 Oxo 3 methylpentanoate  (cytosol)
   Genes: WP_091137318.1

8. Isoleucine dehydrogenase, EC 1.4.1.20, 1.4.1.9
   H2O + L-Isoleucine + Nicotinamide adenine dinucleotide <=> H+ + Nicotinamide adenine dinucleotide - reduced + Ammonium + R 2 Oxo 3 methylpentanoate  (cytosol)

9. Formimidoylglutamase, EC 3.5.3.8
   H2O + N-Formimidoyl-L-glutamate => L-Glutamate + Formamide  (cytosol)

10. Histidinol phosphate transaminase, EC 2.6.1.9
   L-Glutamate + 3-(Imidazol-4-yl)-2-oxopropyl phosphate => 2-Oxoglutarate + H+ + L-Histidinol phosphate  (cytosol)
   Genes: WP_091131048.1

11. Imidazoleglycerol phosphate dehydratase, EC 4.2.1.19
   D-erythro-1-(Imidazol-4-yl)glycerol 3-phosphate + H+ => H2O + 3-(Imidazol-4-yl)-2-oxopropyl phosphate  (cytosol)
   Genes: WP_091133462.1

12. Methylmalonate semialdehyde dehydrogenase  acylating
   Coenzyme A + Nicotinamide adenine dinucleotide + S Methylmalonate semialdehyde => CO2 + Nicotinamide adenine dinucleotide - reduced + Propanoyl-CoA  (cytosol)

13. Phosphoribosyl AMP cyclohydrolase, EC 3.5.4.19
   H+ + H2O + 1-(5-Phosphoribosyl)-AMP => 1-(5-Phosphoribosyl)-5-[(5-phosphoribosylamino)methylideneamino]imidazole-4-carboxamide  (cytosol)
   Genes: WP_091139094.1

14. Sulfinoalanine decarboxylase, EC 4.1.1.15, 4.1.1.29
   L-Cysteate => CO2 + Taurine  (cytosol)

Genes: WP_091139340.1, WP_091137823.1, WP_091128601.1, WP_091135420.1, WP_091137318.1, WP_091131048.1, WP_091133462.1, WP_091139546.1, WP_091139094.1